L-methionine salvage cycle II (plants)

Organism: Capsella grandiflora
Source: CgrandifloraCyc enzyme list, placed on PMN pathways by enzyme name (computationally predicted pathway/genome database)

Identifier: PWY-7270
Synonyms: 5'-methylthioadenosine cycle; superpathway of L-methionine recycling (plants); MTA cycle; Yang cycle
Pathway class: L-methionine Salvage
Sub-pathways: S-methyl-5-thio-α-D-ribose 1-phosphate degradation I; S-methyl-5'-thioadenosine degradation I; S-adenosyl-L-methionine biosynthesis
Linked pathways: S-adenosyl-L-methionine -> spermidine biosynthesis I -> spermine biosynthesis; 1-aminocyclopropane-1-carboxylate -> ethylene biosynthesis I (plants)
Evidence in the reference record: experimental
References: PMID 19946895, 20345605

Summary (from the reference record of this pathway):
The biosynthesis of several important metabolites involves the consumption of L-methionine through the utilization of S-adenosyl-L-methionine (SAM), in a reaction that releases S-methyl-5'-thioadenosine (MTA). These metabilites include polyamines (see spermine biosynthesis, spermidine biosynthesis I and aminopropylcadaverine biosynthesis), ethene (see ethylene biosynthesis I (plants)), and bacterial auto-inducers (see autoinducer AI-1 biosynthesis). S-methyl-5'-thioadenosine is a strong inhibitor of polyamine biosynthesis and transmethylation reactions, and its concentration is tightly regulated through the methionine salvage cycle, where MTA is recycled through a series of reactions back to L-methionine. The methionine salvage pathway, also called the Yang cycle, is present with some variations in all types of organisms [PMID 19946895] (Escherichia coli is a notorious exception). It has been partially characterized from a number of organisms, including bacteria [PMID 8227039, 7852397, 8694776, 9880484, 11371200], plants, yeast [PMID 3906034], protozoal parasites [PMID 8585735, 11443076] and rat [PMID 7007366, 7068632, 7852397]. The pathway was best studied in the Gram-negative bacterium Klebsiella pneumoniae. While most of the pathway is conserved among all organisms, several variants exist that differ in the initial steps of the pathway, between S-methyl-5'-thioadenosine (MTA) and 5-methylthioribulose 1-phosphate (MTRP). These variants, describing bacteria and plants, higher eukaryotes, and protozoa, are described by several pathways under S-methyl-5'-thioadenosine Degradation. This metabolic differences in the early steps of the methionine salvage pathway are being exploited for developing new drugs targeted against pathogenic microorganisms [PMID 2854458, 2153115, 1929327]. Several variants of the methionine salvage cycle are available in MetaCyc. The pathway shown here operates in plants and includes a reaction leading to ethene biosynthesis. About This Pathway The pathway shown here depicts the formation of MTA by the production of ethene, although MTA is also formed during the biosynthesis of other compounds, such polyamines (as described in L-methionine salvage cycle I (bacteria and plants)) and phytosiderophores (as described in 2'-deoxymugineic acid phytosiderophore biosynthesis). The pathway was discovered in plants by Baur and Yang while studying ethylene biosynthesis in apple fruit tissue. They noticed that although initial methionine quantities were only sufficient for the production of ethylene for a few hours, ethylene was being produced for months. Since no volatile sulfur was detected, they had concluded that the methionine pool had to be replenished during ethylene production. Indeed, the pathway plays an important role in plants by preventing the depletion of methionine pools during times of ethylene production. When 1-aminocyclopropane-1-carboxylate is siphoned off to produce ethylene, the methylthio group of S-methyl-5'-thioadenosine (MTA) is recycled to methionine via this pathway. Unlike in higher eukaryotes, where the recycling of MTA to methionine starts with phosphorolytic cleavage by EC 2.4.2.28, S-methyl-5′-thioadenosine phosphorylase to yield S-methyl-5-thio-α-D-ribose 1-phosphate, in most bacteria and plants this conversion is achieved by the action of two enzymes - EC 3.2.2.16, methylthioadenosine nucleosidase and EC 2.7.1.100, S-methyl-5-thioribose kinase, via the intermediate S-methyl-5-thio-D-ribose [PMID 8694776, 10574451] (see S-methyl-5'-thioadenosine degradation I). Once S-methyl-5-thio-α-D-ribose 1-phosphate is formed, it is recycled back to L-methionine in 6 steps, comprising an isomerase, a dehydratase, an enolase, a phosphatase, an oxygenase, and a transaminase. The last enzyme, a glutamine-dependent transaminase, produces the byproduct 2-oxoglutaramate, which is believed to be toxic. Thus an additional enzyme, an ω-amidase that converts the latter to 2-oxoglutarate, is also considered a part of the pathway [PMID 24837359]. A note about EC 1.13.11.54, acireductone dioxygenase [iron(II)-requiring] The reaction catalyzed by EC 1.13.11.54, acireductone dioxygenase [iron(II)-requiring], can occur non-enzymatically in the presence of air. It is yet unknown whether the non-enzymatic reaction occurs in vivo [PMID 7852397]. If the enzyme that usually catalyzes this reaction binds a Ni2+ instead of Fe2+, it catalyzes a different reaction (EC 1.13.11.53, acireductone dioxygenase (Ni2+-requiring)), forming a shunt of the methionine salvage pathway (see 3-methylthiopropanoate biosynthesis) [PMID 7852397, 9880484, 11371200]. While the purpose of this shunt is yet unknown, it has been suggested that it may provide a mechanism for regulating L-methionine levels in vivo [PMID 11371200].

Steps:
[S-adenosyl-L-methionine biosynthesis]
1. ATP + L-methionine + H2O => S-adenosyl-L-methionine + phosphate + diphosphate (EC 2.5.1.6; S-ADENMETSYN-RXN)
   enzyme: methionine adenosyltransferase, encoded by Cagra.16630s0007, Cagra.1968s0012, Cagra.0558s0002, Cagra.4396s0044, Cagra.0334s0023
2. S-adenosyl-L-methionine => H+ + S-methyl-5'-thioadenosine + 1-aminocyclopropane-1-carboxylate (EC 4.4.1.14; 4.4.1.14-RXN)
   enzyme: 1-aminocyclopropane-1-carboxylate synthase, encoded by Cagra.0684s0044, Cagra.0917s0006, Cagra.0882s0001, Cagra.1968s0089, Cagra.2764s0003, Cagra.3373s0001, Cagra.3806s0001, Cagra.1838s0011, Cagra.4290s0003
[S-methyl-5'-thioadenosine degradation I]
3. S-methyl-5'-thioadenosine + H2O => 5-(methylsulfanyl)-D-ribose + adenine (EC 3.2.2.9, 3.2.2.16; METHYLTHIOADENOSINE-NUCLEOSIDASE-RXN)
   enzyme: 5'-methylthioadenosine nucleosidase, encoded by Cagra.5133s0006, Cagra.1226s0103
4. ATP + 5-(methylsulfanyl)-D-ribose => H+ + ADP + S-methyl-5-thio-α-D-ribose 1-phosphate (EC 2.7.1.100; 5-METHYLTHIORIBOSE-KINASE-RXN)
   enzyme: MTR kinase, encoded by Cagra.18586s0001
[S-methyl-5-thio-α-D-ribose 1-phosphate degradation I]
5. S-methyl-5-thio-α-D-ribose 1-phosphate => 5-(methylsulfanyl)-ribulose 1-phosphate (EC 5.3.1.23; 5.3.1.23-RXN)
   no enzyme is linked to this step in the database
6. 5-(methylsulfanyl)-ribulose 1-phosphate => 5-(methylsulfanyl)-2,3-dioxopentyl 1-phosphate + H2O (EC 4.2.1.109; R145-RXN)
   enzyme: methylthioribulose-1-phosphate dehydratase, encoded by Cagra.2460s0047
7. 5-(methylsulfanyl)-2,3-dioxopentyl 1-phosphate => H+ + 2-hydroxy-5-(methylsulfanyl)-3-oxopent-1-enyl 1-phosphate (EC 5.3.2.5; R82-RXN)
   enzyme: 2,3-diketo-5-methylthio-1-phosphopentane enolase, encoded by Cagra.2460s0047
8. 2-hydroxy-5-(methylsulfanyl)-3-oxopent-1-enyl 1-phosphate + H2O => 1,2-dihydroxy-5-(methylsulfanyl)pent-1-en-3-one + phosphate (EC 3.1.3.87; R83-RXN)
   enzyme: 2-hydroxy-3-keto-5-methylthiopentenyl-1- phosphate phosphatase, encoded by Cagra.2460s0047
9. 1,2-dihydroxy-5-(methylsulfanyl)pent-1-en-3-one + dioxygen => H+ + 4-(methylsulfanyl)-2-oxobutanoate + formate (EC 1.13.11.54; R147-RXN)
   enzyme: 1,2-dihydroxy-5-(methylthio)pent-1-en-3-one:oxygen oxidoreductase (formate-forming), encoded by Cagra.1511s0005, Cagra.3395s0001, Cagra.3395s0003, Cagra.6369s0006
10. 2-oxoglutaramate + L-methionine <=> L-glutamine + 4-(methylsulfanyl)-2-oxobutanoate (EC 2.6.1; RXN-15650)
   enzyme: 2-oxo-4-methylthiobutanoate-glutamine aminotransferase, encoded by Cagra.0096s0067
11. 2-oxoglutaramate + H2O => 2-oxoglutarate + ammonium (EC 3.5.1.3, 3.5.1.111; RXN-13072)
   no enzyme is linked to this step in the database

Genes (23): Cagra.16630s0007, Cagra.1968s0012, Cagra.0558s0002, Cagra.4396s0044, Cagra.0334s0023, Cagra.0684s0044, Cagra.0917s0006, Cagra.0882s0001, Cagra.1968s0089, Cagra.2764s0003, Cagra.3373s0001, Cagra.3806s0001, Cagra.1838s0011, Cagra.4290s0003, Cagra.5133s0006, Cagra.1226s0103, Cagra.18586s0001, Cagra.2460s0047, Cagra.1511s0005, Cagra.3395s0001, Cagra.3395s0003, Cagra.6369s0006, Cagra.0096s0067
